Organism: Trabulsiella odontotermitis. Proteins placed by automatic annotation (unreviewed entries).

Sub-pathway: propanoate from L-threonine
Step 1 of 4: threonine ammonia-lyase (EC 4.3.1.19); L-serine ammonia-lyase (EC 4.3.1.17). Genes: GM31_19005 (A0A0L0GVD0)
  L-threonine = 2-oxobutanoate + NH4(+) [RHEA:22108]
  L-serine = pyruvate + NH4(+) [RHEA:19169]
Step 4 of 4: propionate kinase (EC 2.7.2.15). Genes: tdcD (GM31_18995, A0A0L0GXS9)
  propanoate + ATP = propanoyl phosphate + ADP [RHEA:23148]

Pathway: L-threonine degradation via propanoate pathway (amino-acid degradation) in Trabulsiella odontotermitis.
